# RNA processing > RNA modification > thiolation > CTU1-URM1 pathway

Organism: Zoysia japonica ssp. nagirizaki
Source: MapMan bin assignment (PLAZA 5.0)

RNA processing > RNA modification > thiolation > CTU1-URM1 pathway > mercaptopyruvate sulfurtransferase (MST/RDH) (3):
Zjn_sc00088.1.g01650.1.sm.mkhc Zjn_sc00037.1.g03820.1.sm.mkhc Zjn_sc00105.1.g01510.1.sm.mkhc

RNA processing > RNA modification > thiolation > CTU1-URM1 pathway > sulfur carrier protein (URM1) (1):
Zjn_sc00049.1.g02380.1.sm.mkhc

RNA processing > RNA modification > thiolation > CTU1-URM1 pathway > adenylyltransferase (CNX5) (1):
- Zjn_sc00066.1.g01530.1.sm.mkhc

RNA processing > RNA modification > thiolation > CTU1-URM1 pathway > CTU1-CTU2 tRNA thiouridylase complex (2):
- Zjn_sc00038.1.g03330.1.sm.mkhc
- Zjn_sc00007.1.g03900.1.sm.mkhc

Identifier: 16.5.5.1
Parent bin: RNA processing > RNA modification > thiolation
Child terms with annotated genes: RNA processing > RNA modification > thiolation > CTU1-URM1 pathway > mercaptopyruvate sulfurtransferase (MST/RDH) (3); RNA processing > RNA modification > thiolation > CTU1-URM1 pathway > sulfur carrier protein (URM1) (1); RNA processing > RNA modification > thiolation > CTU1-URM1 pathway > adenylyltransferase (CNX5) (1); RNA processing > RNA modification > thiolation > CTU1-URM1 pathway > CTU1-CTU2 tRNA thiouridylase complex (2)
